IMP biosynthesis via de novo pathway in Streptococcus suis

Class: Purine metabolism. Proteins placed by automatic annotation (unreviewed entries).

Sub-pathway: 5-amino-1-(5-phospho-D-ribosyl)imidazole-4-carboxylate from 5-amino-1-(5-phospho-D-ribosyl)imidazole (N5-CAIR route)
Step 2 of 2: 5-(carboxyamino)imidazole ribonucleotide mutase (EC 5.4.99.18). Genes: purE (Q9F1S8)
  5-carboxyamino-1-(5-phospho-D-ribosyl)imidazole + H(+) = 5-amino-1-(5-phospho-D-ribosyl)imidazole-4-carboxylate [RHEA:13193]

Sub-pathway: N(2)-formyl-N(1)-(5-phospho-D-ribosyl)glycinamide from N(1)-(5-phospho-D-ribosyl)glycinamide (10-formyl THF route)
Step 1 of 1: phosphoribosylglycinamide formyltransferase 1 (EC 2.1.2.2). Genes: purN (HU146_07280, Q9F1T5)
  N(1)-(5-phospho-beta-D-ribosyl)glycinamide + (6R)-10-formyltetrahydrofolate = N(2)-formyl-N(1)-(5-phospho-beta-D-ribosyl)glycinamide + (6S)-5,6,7,8-tetrahydrofolate + H(+) [RHEA:15053]

Not placed at a step:
Other members. Genes: purD (Q93R71)
